Glycerolipid metabolism in Aureimonas ureilytica NS365
Subsystem of EMBL GEMs Aureimonas ureilytica NS365, a genome-scale metabolic model of Aureimonas ureilytica NS365. It holds 3 reactions and 7 genes.
The model file names no subsystems; reactions are grouped by the subsystem or pathway that their identifiers have in BiGG, VMH, KEGG or MetaCyc, so a group may be only a fragment of its pathway.

- D-Glyceraldehyde + H+ + Nicotinamide adenine dinucleotide phosphate - reduced → Glycerol + Nicotinamide adenine dinucleotide phosphate in the cytosol. Alcohol dehydrogenase  glycerol  NADP (EC 1.1.1.72), encoded by WP_058598902.1 or WP_058601662.1.
- ATP + Dihydroxyacetone → ADP + Dihydroxyacetone phosphate + H+ in the cytosol. Dihydroxyacetone kinase (EC 2.7.1.29), encoded by WP_058600125.1 or WP_058600427.1 or WP_082684532.1.
- D-Glyceraldehyde + H2O + Nicotinamide adenine dinucleotide → (R)-Glycerate + 2 H+ + Nicotinamide adenine dinucleotide - reduced in the cytosol. D-Glyceraldehyde dehydrogenase (EC 1.2.1.3), encoded by WP_058598721.1 or WP_082684710.1.

Genes: WP_058598902.1, WP_058601662.1, WP_058600125.1, WP_058600427.1, WP_082684532.1, WP_058598721.1, WP_082684710.1